EMBL GEMs Mycobacterium mantenii DSM 45255: Fatty Acid Metabolism
Organism: Mycobacterium mantenii DSM 45255
13 reactions and 9 genes.
The model file names no subsystems; reactions are grouped by the subsystem or pathway that their identifiers have in BiGG, VMH, KEGG or MetaCyc, so a group may be only a fragment of its pathway.

reaction | equation | compartment | EC | gene rule | PMID
Palmitoyl CoA desaturase  n C160CoA   n C161CoA | H+ + NADPH + O2 + Palmitoyl-CoA (n-C16:0CoA) → 2 H2O + Hexadecenoyl-CoA (n-C16:1CoA) + NADP+ | cytosol | 1.14.19.1 | WP_083097829.1 | -
Stearoyl CoA desaturase  n C180CoA   n C181CoA | H+ + NADPH + O2 + Stearoyl-CoA (n-C18:0CoA) → 2 H2O + NADP+ + Octadecenoyl-CoA (n-C18:1CoA) | cytosol | 1.14.19.1 | WP_083093872.1 or WP_083096291.1 | -
FAO10 | ATP + 9 CoA + 7 FAD + 8 H2O + 8 NAD+ + Octadecenoate (n-C18:1) → 9 Acetyl-CoA + AMP + 7 FADH2 + 8 H+ + 8 NADH + Diphosphate | cytosol | - | WP_083093600.1 and WP_083093602.1 and WP_083094301.1 and WP_083095014.1 | -
FAO11 | ATP + 8 CoA + 6 FAD + 7 H2O + Hexadecenoate (n-C16:1) + 7 NAD+ → 8 Acetyl-CoA + AMP + 6 FADH2 + 7 H+ + 7 NADH + Diphosphate | cytosol | - | WP_083093600.1 and WP_083093602.1 and WP_083094301.1 and WP_083095014.1 | -
Fatty acid synthase  n C140 | Dodecanoate (n-C12:0) + 3 H+ + Malonyl-CoA + 2 NADPH → CO2 + CoA + H2O + 2 NADP+ + Tetradecanoate (n-C14:0) | cytosol | 2.3.1.85 | WP_083095067.1 | -
Fatty acid oxidation (tetradecanoate) | ATP + 7 CoA + 6 FAD + 6 H2O + 6 NAD+ + Tetradecanoate (n-C14:0) → 7 Acetyl-CoA + AMP + 6 FADH2 + 6 H+ + 6 NADH + Diphosphate | cytosol | - | WP_083093600.1 and WP_083093602.1 and WP_083094301.1 and WP_083095014.1 | -
Malonyl-CoA Decarboxylase cytoplasmic | H+ + Malonyl-CoA → Acetyl-CoA + CO2 | cytosol | 4.1.1.9 | WP_083096538.1 | -
PLCD | H2O + Phosphatidyl 1D myo inositol → 1,2-Diacyl-sn-glycerol (dihexadecanoyl, n-C16:0) + H+ + 1D-myo-Inositol 1-phosphate | cytosol | - | - | -
PLIPA1E160 | H2O + Phosphatidylethanolamine (dihexadecanoyl, n-C16:0) → 2-Acyl-sn-glycero-3-phosphoethanolamine (n-C16:0) + H+ + Hexadecanoate (n-C16:0) | cytosol | 3.1.1.32 | - | -
Fatty acid oxidation (n-C16:0) | ATP + 8 CoA + 7 FAD + 7 H2O + Hexadecanoate (n-C16:0) + 7 NAD+ → 8 Acetyl-CoA + AMP + 7 FADH2 + 7 H+ + 7 NADH + Diphosphate | cytosol | - | WP_083093600.1 and WP_083093602.1 and WP_083094301.1 and WP_083095014.1 | -
PLIPA1E180 | H2O + Phosphatidylethanolamine (dioctadecanoyl, n-C18:0) → 2-Acyl-sn-glycero-3-phosphoethanolamine (n-C18:0) + H+ + Octadecanoate (n-C18:0) | cytosol | 3.1.1.32 | - | -
Fatty acid oxidation (octadecanoate) | ATP + 9 CoA + 8 FAD + 8 H2O + 8 NAD+ + Octadecanoate (n-C18:0) → 9 Acetyl-CoA + AMP + 8 FADH2 + 8 H+ + 8 NADH + Diphosphate | cytosol | - | WP_083093600.1 and WP_083093602.1 and WP_083094301.1 and WP_083095014.1 | -
FAS200 | 3 H+ + Malonyl-CoA + 2 NADPH + Octadecanoate (n-C18:0) → CO2 + CoA + H2O + 2 NADP+ + Arachidic acid | cytosol | - | - | -